Organism: Cydia pomonella. Proteins placed by automatic annotation (unreviewed entries).

Sub-pathway: (S)-lactate from pyruvate
Step 1 of 1: L-lactate dehydrogenase (EC 1.1.1.27). Genes: I6P4Z1
  (S)-lactate + NAD(+) = pyruvate + NADH + H(+) [RHEA:23444]

Pathway: pyruvate fermentation to lactate (fermentation) in Cydia pomonella.
